MapMan bin: Protein modification > phosphorylation > TKL protein kinase superfamily > RLCK-IX receptor-like protein kinase families > receptor-like protein kinase (RLCK-IXb)
Species: Cucumis sativus
Database: MapMan bin assignment (MapMan store resource 536)
Identifier: 18.4.1.39.2
Parent bin: Protein modification > phosphorylation > TKL protein kinase superfamily > RLCK-IX receptor-like protein kinase families

Genes assigned to this bin (12):
- csav3_2g001360
- csav3_2g009160
- csav3_2g031290
- csav3_3g008870
- csav3_3g017250
- csav3_3g047230
- csav3_5g004830
- csav3_6g000580
- csav3_6g032140
- csav3_6g044950
- csav3_7g000670
- csav3_7g034650
